One subsystem of AGORA2 Bacillus licheniformis 5NAP23, a genome-scale metabolic model of Bacillus licheniformis 5NAP23, version 2.01: 28 reactions and 24 genes.

- O-Acetyl-L-homoserine + Reduced thioredoxin + thiosulfate(2-) ⇌ Acetate + proton + L-homocysteine + Sulfite + Oxidized thioredoxin in the cytosol. O-Acetyl-L-homoserine acetate-lyase (EC 2.5.1.49), encoded by Bacillus_licheniformis_5NAP23__.RAST.CDS.4097.
- O-Acetyl-L-serine + Reduced thioredoxin + thiosulfate(2-) ⇌ Acetate + L-cysteine + proton + Sulfite + Oxidized thioredoxin in the cytosol. cysteine synthase (Thiosulfate) (EC 2.5.1.47), encoded by Bacillus_licheniformis_5NAP23__.RAST.CDS.2157 or Bacillus_licheniformis_5NAP23__.RAST.CDS.896.
- L-cysteine + Water → Hydrogen sulfide + Ammonium + Pyruvate in the cytosol. Cysteine Desulfhydrase (EC 4.4.1.1), encoded by Bacillus_licheniformis_5NAP23__.RAST.CDS.2464 or (Bacillus_licheniformis_5NAP23__.RAST.CDS.4096 or Bacillus_licheniformis_5NAP23__.RAST.CDS.1613).
- O-Acetyl-L-homoserine + Hydrogen sulfide → Acetate + proton + L-homocysteine in the cytosol. O-acetylhomoserine (thiol)-lyase (EC 2.5.1.49), encoded by Bacillus_licheniformis_5NAP23__.RAST.CDS.4097.
- L-homocysteine + L-serine → L-cystathionine + Water in the cytosol. Cystathionine Beta-Synthase (EC 4.2.1.22), encoded by Bacillus_licheniformis_5NAP23__.RAST.CDS.2463.
- L-cystathionine + Water → 2-Oxobutanoate + L-cysteine + Ammonium in the cytosol. Cystathionine G-Lyase (EC 4.4.1.1), encoded by Bacillus_licheniformis_5NAP23__.RAST.CDS.2464.
- Water + O-Succinyl-L-homoserine ⇌ 2-Oxobutanoate + proton + Ammonium + Succinate in the cytosol. O-succinylhomoserine lyase (elimination), reversible (EC 4.2.99.9), encoded by Bacillus_licheniformis_5NAP23__.RAST.CDS.4097.
- L-cysteine + O-Succinyl-L-homoserine ⇌ L-cystathionine + proton + Succinate in the cytosol. O-succinylhomoserine lyase reversible (EC 4.2.99.9), encoded by Bacillus_licheniformis_5NAP23__.RAST.CDS.4097.
- L-cystathionine + Water → L-homocysteine + Ammonium + Pyruvate in the cytosol. cystathionine b-lyase (EC 4.4.1.8), encoded by Bacillus_licheniformis_5NAP23__.RAST.CDS.4096 or Bacillus_licheniformis_5NAP23__.RAST.CDS.1613.
- S-Adenosyl-L-methionine + L-homocysteine → S-Adenosyl-L-homocysteine + proton + L-methionine in the cytosol. homocysteine S-methyltransferase (EC 2.1.1.10), encoded by Bacillus_licheniformis_5NAP23__.RAST.CDS.1263.
- 5 Methyltetrahydropteroyltri L glutamate + S-Adenosyl-L-homocysteine + proton ⇌ S-Adenosyl-L-methionine + Tetrahydropteroyltri L glutamate in the cytosol. Methyltransferase (EC 2.1.1.-), encoded by Bacillus_licheniformis_5NAP23__.RAST.CDS.3957.
- S-Adenosyl-L-methionine + DNA cytosine → S-Adenosyl-L-homocysteine + DNA 5-methylcytosine + proton in the cytosol. S-Adenosyl-L-methionine DNA cytosine-5--methyltransferase, encoded by Bacillus_licheniformis_5NAP23__.RAST.CDS.2461.
- S-Adenosyl-L-homocysteine + Water ⇌ Adenine + S-Ribosyl-L-homocysteine in the cytosol. S-adenosylhomocysteine nucleosidase reversible (EC 3.2.2.9), encoded by Bacillus_licheniformis_5NAP23__.RAST.CDS.2462 and Bacillus_licheniformis_5NAP23__.RAST.CDS.2462.
- S-Ribosyl-L-homocysteine → 4,5-dihydroxy-2,3-pentanedione + L-homocysteine in the cytosol. S-ribosylhomocysteine cleavage enzyme (EC 4.4.1.21), encoded by Bacillus_licheniformis_5NAP23__.RAST.CDS.2092.
- L-homocysteine + S-Methyl-L-methionine → proton + 2 L-methionine in the cytosol. Homocysteine Methyltransferase (EC 2.1.1.10), encoded by Bacillus_licheniformis_5NAP23__.RAST.CDS.1263.
- ATP + Water + L-methionine → S-Adenosyl-L-methionine + hydrogenphosphate + Diphosphate in the cytosol. Methionine Adenosyltransferase (EC 2.5.1.6), encoded by Bacillus_licheniformis_5NAP23__.RAST.CDS.2105.
- L-Methionine Sulfoxide + Reduced thioredoxin ⇌ Water + L-methionine + Oxidized thioredoxin in the cytosol. L-methionine-S-oxide reductase, reversible (EC 1.8.4.13, 1.8.4.14), encoded by Bacillus_licheniformis_5NAP23__.RAST.CDS.3056.
- 5-Methyltetrahydrofolate + L-homocysteine ⇌ proton + L-methionine + 5,6,7,8-Tetrahydrofolate in the cytosol. 5-MethyltetrahydrofolateL-homocysteine S-methyltransferase (EC 2.1.1.13), encoded by Bacillus_licheniformis_5NAP23__.RAST.CDS.4201.
- 5 Methyltetrahydropteroyltri L glutamate + L-homocysteine → L-methionine + Tetrahydropteroyltri L glutamate in the cytosol. 5 methyltetrahydropteroyltriglutamate homocysteine S methyltransferase (EC 2.1.1.14), encoded by Bacillus_licheniformis_5NAP23__.RAST.CDS.3957.
- O-Acetyl-L-homoserine + L-cysteine → Acetate + L-cystathionine + proton in the cytosol. O-Acetyl-L-homoserine succinate-lyase (adding cysteine) (EC 2.5.1.48), encoded by Bacillus_licheniformis_5NAP23__.RAST.CDS.4097.
- O-Acetyl-L-serine + Hydrogen sulfide → Acetate + L-cysteine + proton in the cytosol. cysteine synthase (EC 2.5.1.47), encoded by Bacillus_licheniformis_5NAP23__.RAST.CDS.896 or Bacillus_licheniformis_5NAP23__.RAST.CDS.2157.
- 1,2-Dihydroxy-5-(Methylthio)Pent-1-En-3-One + O2 → 2-keto-4-methylthiobutyrate + Formate + proton in the cytosol. Acireductone Dixoygenase 1 (Homo Sapiens), encoded by Bacillus_licheniformis_5NAP23__.RAST.CDS.3849.
- 2-keto-4-methylthiobutyrate + L-glutamate → 2-Oxoglutarate + L-methionine in the cytosol. 2-keto-4-methylthiobutyrate transamination (EC 2.6.1.5, 2.6.1.57), encoded by Bacillus_licheniformis_5NAP23__.RAST.CDS.3852.
- 2-Hydroxy-3-keto-5-methylthiopentenyl-1-phosphate → 2,3-diketo-5-methylthio-1-phosphopentane in the cytosol. 2-Hydroxy-3-keto-5-methylthiopentenyl-1-phosphate isomerase (EC 5.3.2.5), encoded by Bacillus_licheniformis_5NAP23__.RAST.CDS.3851.
- L-homoserine + Succinyl-CoA → Coenzyme A + O-Succinyl-L-homoserine in the cytosol. homoserine O-succinyltransferase (EC 2.3.1.46), encoded by Bacillus_licheniformis_5NAP23__.RAST.CDS.3028.
- Phosphoadenosine phosphosulfate + Reduced thioredoxin → 2 proton + adenosine 3,5-bismonophosphate(4-) + Sulfite + Oxidized thioredoxin in the cytosol. RE3009C, encoded by (Bacillus_licheniformis_5NAP23__.RAST.CDS.3627 or Bacillus_licheniformis_5NAP23__.RAST.CDS.3228) and (Bacillus_licheniformis_5NAP23__.RAST.CDS.3228 or Bacillus_licheniformis_5NAP23__.RAST.CDS.3627).
- Acetyl-CoA + L-serine → O-Acetyl-L-serine + Coenzyme A in the cytosol. Serine acetyltransferase (EC 2.3.1.30), encoded by Bacillus_licheniformis_5NAP23__.RAST.CDS.2004.
- L-serine → Ammonium + Pyruvate in the cytosol. L-Serine Ammonia-Lyase Ec:4.3.1.17, encoded by Bacillus_licheniformis_5NAP23__.RAST.CDS.3599 and Bacillus_licheniformis_5NAP23__.RAST.CDS.3600.

Genes: Bacillus_licheniformis_5NAP23__.RAST.CDS.3957, Bacillus_licheniformis_5NAP23__.RAST.CDS.2462, Bacillus_licheniformis_5NAP23__.RAST.CDS.4097, Bacillus_licheniformis_5NAP23__.RAST.CDS.2461, Bacillus_licheniformis_5NAP23__.RAST.CDS.2464, Bacillus_licheniformis_5NAP23__.RAST.CDS.4096, Bacillus_licheniformis_5NAP23__.RAST.CDS.1613, Bacillus_licheniformis_5NAP23__.RAST.CDS.896, Bacillus_licheniformis_5NAP23__.RAST.CDS.2157, Bacillus_licheniformis_5NAP23__.RAST.CDS.2463, Bacillus_licheniformis_5NAP23__.RAST.CDS.3849, Bacillus_licheniformis_5NAP23__.RAST.CDS.1263, Bacillus_licheniformis_5NAP23__.RAST.CDS.3851, Bacillus_licheniformis_5NAP23__.RAST.CDS.3028, Bacillus_licheniformis_5NAP23__.RAST.CDS.2105, Bacillus_licheniformis_5NAP23__.RAST.CDS.3056, Bacillus_licheniformis_5NAP23__.RAST.CDS.4201, Bacillus_licheniformis_5NAP23__.RAST.CDS.3627, Bacillus_licheniformis_5NAP23__.RAST.CDS.3228, Bacillus_licheniformis_5NAP23__.RAST.CDS.2092, Bacillus_licheniformis_5NAP23__.RAST.CDS.2004, Bacillus_licheniformis_5NAP23__.RAST.CDS.3852, Bacillus_licheniformis_5NAP23__.RAST.CDS.3599, Bacillus_licheniformis_5NAP23__.RAST.CDS.3600

Subsystem: Methionine and cysteine metabolism